Protein sumoylation in Cebus imitator

Class: Protein modification. Proteins placed by automatic annotation (unreviewed entries).

Other members. Genes: PIAS3 (A0A2K5PQE8), PIAS2 (A0A2K5Q2T8), PIAS1 (A0A2K5QIF3), PIAS4 (A0A2K5RFM7), UBA2 (A0A2K5RH44), NSMCE2 (A0A2K5RU66)
